# Nitrogen metabolism - Sphingomonas nostoxanthinifaciens
KEGG pathway snos00910
Organism: Sphingomonas nostoxanthinifaciens (Prokaryotes > Bacteria > Alphaproteobacteria > Sphingomonas)
Derived from the reference map by orthology, which does not show that the pathway is active here.
Only part of this genome's gene assignments is listed here.
Class: Metabolism > Energy metabolism

The biological process of the nitrogen cycle is a complex interplay among different microorganisms catalyzing different reactions, where nitrogen is found in various oxidation states ranging from +5 in nitrate to -3 in ammonia. The core nitrogen cycle involves four reduction pathways and two oxidation pathways. Nitrogen fixation is the process of reducing atmospheric molecular nitrogen to ammonia, a biologically useful reduced form incorporated into amino acids and other vital compounds. The ability of fixing atmospheric nitrogen by the nitrogenase enzyme complex is present in restricted prokaryotes (diazotrophs). The other reduction pathways are assimilatory nitrate reduction and dissimilatory nitrate reduction both for conversion to ammonia, and denitrification. Denitrification is a respiration in which nitrate or nitrite is reduced as a terminal electron acceptor under low oxygen or anoxic conditions, producing gaseous nitrogen compounds (N2, NO and N2O) to the atmosphere. The two oxidation pathways are nitrification and anaerobic ammonium oxidation (anammox). Nitrification is the oxidation of ammonia (NH3) with oxygen into nitrite followed by the oxidation of nitrite into nitrate. The first step is performed by ammonia-oxidizing microorganisms (e.g., Nitrosomonas and Nitrosococcus) and the second step by nitrite-oxidizing microorganisms (e.g., Nitrobacter). Anammox is a biochemical process of oxidizing ammonium (NH4+) into dinitrogen gas (N2) using nitrite as an electron acceptor. It occurs in the anammoxosome, a membrane bound compartment inside the cytoplasm, of anammox bacteria (e.g., Planctomycetes).

## Assimilatory nitrate reduction, nitrate => ammonia (module M00531, complete in this genome)
Step 1: Nitrate => Nitrite. Reaction R00791 or R00794 or R00796 or R00798.
Step 2: Nitrite => Ammonia. Ammonia + 3 NAD+ + 2 H2O <=> Nitrite + 3 NADH + 3 H+ (R00787, EC 1.7.1.4). Catalysed by nitrite reductase [NAD(P)H] small subunit: nirD (K8P63_16125); nitrite reductase [NAD(P)H] large subunit: nirB (K8P63_16120). Alternatively: Ammonia + 3 NADP+ + 2 H2O <=> Nitrite + 3 NADPH + 3 H+ (R00789, EC 1.7.1.4). Catalysed by nitrite reductase [NAD(P)H] small subunit: nirD; nitrite reductase [NAD(P)H] large subunit: nirB.

## Further reactions
- Ammonia => L-Glutamine. ATP + L-Glutamate + Ammonia <=> ADP + Orthophosphate + L-Glutamine (R00253, EC 6.3.1.2). Catalysed by glutamine synthetase: glnA (K8P63_14420).
- L-Glutamate <=> Ammonia. L-Glutamate + NAD+ + H2O <=> 2-Oxoglutarate + Ammonia + NADH + H+ (R00243, EC 1.4.1.2). Catalysed by glutamate dehydrogenase: K8P63_18325.
- L-Glutamate <=> Ammonia. L-Glutamate + NADP+ + H2O <=> 2-Oxoglutarate + Ammonia + NADPH + H+ (R00248, EC 1.4.1.13). Catalysed by glutamate synthase (NADPH) large chain: gltB (K8P63_04455).
- L-Glutamine => L-Glutamate. 2 L-Glutamate + NADP+ <=> L-Glutamine + 2-Oxoglutarate + NADPH + H+ (R00114, EC 1.4.1.13). Catalysed by glutamate synthase (NADPH) large chain: gltB.
- Nitrile => Ammonia. Nitrile + 2 H2O <=> Carboxylate + Ammonia (R00540, EC 3.5.5.1). Catalysed by nitrilase: K8P63_10660.

## Modules complete in this genome
- Assimilatory nitrate reduction, nitrate => ammonia (M00531)
